KBase model GCF_000253055.1: Pyruvate metabolism
Organism: Thermoproteus tenax Kra 1
8 reactions and 8 genes.
The model file names no subsystems; reactions are grouped by the subsystem or pathway that their identifiers have in BiGG, VMH, KEGG or MetaCyc, so a group may be only a fragment of its pathway.

reaction | equation | compartment | EC | gene rule | PMID
rxn00227_c0: Acetyl phosphate phosphohydrolase | H2O + Acetylphosphate => Phosphate + Acetate + H+ | cytosol | 3.6.1.7 | TTX_RS05185 and TTX_RS02030 | -
rxn01274_c0: (R)-S-Lactoylglutathione hydrolase | H2O + (R)-S-Lactoylglutathione => GSH + H+ + D-Lactate | cytosol | 3.1.2.6 | TTX_RS05615 | -
rxn00330_c0: acetyl-CoA:glyoxylate C-acetyltransferase (thioester-hydrolysing, carboxymethyl-forming) | H2O + Acetyl-CoA + Glyoxalate => CoA + H+ + L-Malate | cytosol | 2.3.3.9, 4.1.3.2 | TTX_RS06300 | -
rxn00161_c0: (S)-Malate:NADP+ oxidoreductase(oxaloacetate-decarboxylating) | NADP + L-Malate => NADPH + CO2 + Pyruvate | cytosol | 1.1.1.40 | TTX_RS07280 | -
rxn00147_c0: ATP:pyruvate,water phosphotransferase | H2O + ATP + Pyruvate => Phosphate + AMP + Phosphoenolpyruvate + 3 H+ | cytosol | 2.7.9.2 | ppsA | -
rxn00251_c0: phosphate:oxaloacetate carboxy-lyase (adding phosphate;phosphoenolpyruvate-forming) | Phosphate + Oxaloacetate + H+ <=> H2O + CO2 + Phosphoenolpyruvate | cytosol | 4.1.1.31 | ppcA and ppcA | -
rxn00151_c0: ATP:pyruvate,phosphate phosphotransferase | ATP + Phosphate + Pyruvate <=> PPi + AMP + Phosphoenolpyruvate + 2 H+ | cytosol | 2.7.9.1 | ppdK | -
rxn00935_c0: (S)-Malate:(acceptor) oxidoreductase | FAD + H+ + L-Malate => Oxaloacetate + FADH2 | cytosol | 1.1.5.4 | - | -